Organism: Habropoda laboriosa. Proteins placed by automatic annotation (unreviewed entries).

Sub-pathway: 7,8-dihydroneopterin triphosphate from GTP
Step 1 of 1: GTP cyclohydrolase I (EC 3.5.4.16). Genes: WH47_06098 (A0A0L7QRT8)
  GTP + H2O = 7,8-dihydroneopterin 3'-triphosphate + formate + H(+) [RHEA:17473]

Pathway: 7,8-dihydroneopterin triphosphate biosynthesis (cofactor biosynthesis) in Habropoda laboriosa.
